Measles - Lutra lutra (Eurasian river otter)
KEGG pathway llv05162
Organism: Lutra lutra (Eurasian river otter) (Eukaryotes > Animals > Mammals > Carnivora)
Projected from a reference pathway through KEGG orthologs, so not all of it need apply to this organism.
Class: Human Diseases > Infectious disease: viral

Measles virus (MV) is highly contagious virus that leads infant death worldwide. Humans are the unique natural reservoir for this virus. MV infection is characterized by virus-induced immune suppression that can lead to increased susceptibility to secondary bacterial and viral infections. The P, V and C proteins act as virulence factors to suppress innate immune response in host by inhibiting signaling for both type I IFN induction and JAK/STAT-mediated interferon-stimulated gene (ISG) induction. Moreover,  H protein expressed on viral particles and binding to SLAM or CD46,  as well as N protein liberated from infected cells and interacting with Fc-gamma R, causes an inhibition of IL-12 synthesis in dendritic cells. IL-12 is a key cytokine inducing cellular immune responses to protect host from the harm caused by pathogenic infections.

[Interactions and regulation (reference wiring, genes placed by orthology)]
- 125086028 [CD46]/125086032 [CD46] binds 125081651 [MSN].
- TOPORS activates MAVS.
- MAVS activates TRAF3 and CHUK/IKBKB/IKBKG.
- TRAF3 activates the complex of IKBKE + TBK1.
- The complex of IKBKE + TBK1 activates IRF3 by phosphorylation.
- IRF3 induces expression of 125082970 [IFNA] group (125082970 [IFNA], 125083068 [IFNA], 125083069 [IFNA], 125083072 [IFNA], 125083073 [IFNA], 125083074 [IFNA], 125083075 [IFNA], 125083077 [IFNA], 125083078 [IFNA], 125083082 [IFNA], 125083083 [IFNA], 125083084 [IFNA], 125083482 [IFNA], 125083790 [IFNA], 125084017 [IFNA], 125084018 [IFNA]) and IFNB1.
- CHUK/IKBKB/IKBKG activates NFKBIB/NFKBIA.
- IFIH1 activates MAVS.
- NFKB1/RELA induces expression of 125082970 [IFNA] group and IFNB1.
- TLR2/TLR4 activates MYD88.
- MYD88 activates IRAK1/IRAK4.
- IRAK1/IRAK4 activates TRAF6.
- TRAF6 activates the complex of MAP3K7 + TAB2.
- The complex of MAP3K7 + TAB2 activates CHUK/IKBKB/IKBKG by phosphorylation.
- The complex of MAP3K7 + TAB2 indirectly activates MAPK8/MAPK10/MAPK9.
- MAPK8/MAPK10/MAPK9 activates JUN/FOS.
- JUN/FOS induces expression of IL1A/IL1B, IL6 and IL12A/IL12B.
- TLR7/125079151 [TLR9] activates MYD88.
- IRAK1/IRAK4 activates IRF7.
- IRF7 induces expression of 125082970 [IFNA] group and IFNB1.
- IFNB1 group (IFNB1, 125082970 [IFNA], 125083068 [IFNA], 125083069 [IFNA], 125083072 [IFNA], 125083073 [IFNA], 125083074 [IFNA], 125083075 [IFNA], 125083077 [IFNA], 125083078 [IFNA], 125083082 [IFNA], 125083083 [IFNA], 125083084 [IFNA], 125083482 [IFNA], 125083790 [IFNA], 125084017 [IFNA], 125084018 [IFNA]) activates IFNAR1/IFNAR2.
- IFNAR1/IFNAR2 binds JAK1/TYK2.
- JAK1/TYK2 activates STAT1/STAT2 by phosphorylation.
- STAT1/STAT2 binds IRF9.
- IRF9 induces expression of OAS3/OAS2/OAS1, ADAR, MX2/MX1 and EIF2AK2/125092389 [EIF2AK2].
- RACK1 binds IFNAR1/IFNAR2 and STAT1/STAT2.
- TNFAIP3 inhibits TRAF6.
- NFKB1/RELA induces expression of IL1A/IL1B, IL6 and IL12A/IL12B.
- EIF2AK2/125092389 [EIF2AK2] phosphorylates EIF2S1.
- FASLG activates FAS.
- FAS activates FADD.
- FADD activates CASP8.
- CASP8 activates CASP3 and BID.
- BID activates BAX/125086017 [BAX] and BAK1.
- RCHY1 inhibits TP53 by ubiquitination.
- TP73 induces expression of BBC3.
- TRADD activates FADD.
- BAD inhibits BCL2 and BCL2L1.
- BCL2 inhibits BAX/125086017 [BAX] and BAK1.
- 125080891 [CYC]/125082666 [CYC]/125109865 [CYC] activates CASP9.
- CASP9 activates CASP3.
- APAF1 activates CASP9.
- CDKN1B inhibits the complex of CCND1 group (CCND1, CCND2, CCND3, CCNE1, CCNE2) + CDK4/CDK6/CDK2.
- IL2 activates IL2RA/IL2RB/IL2RG.
- IL2RA/IL2RB/IL2RG binds JAK1/JAK3.
- JAK1/JAK3 activates STAT3/STAT5A/125087045 [STAT5B] by phosphorylation.
- CD28 indirectly activates PIK3R2 group (PIK3R2, PIK3R3, PIK3R1, PIK3CD, PIK3CA, PIK3CB).
- PIK3R2 group activates Phosphatidylinositol-3,4,5-trisphosphate.
- Phosphatidylinositol-3,4,5-trisphosphate activates AKT3/AKT2/AKT1.
- AKT3/AKT2/AKT1 inhibits GSK3B by phosphorylation.
- CBLB inhibits PIK3R2 group by ubiquitination.
- SLAMF1 inhibits and represses expression of IL12A/IL12B.

[Genes]
- PIK3CD (125096824): phosphatidylinositol 4,5-bisphosphate 3-kinase catalytic subunit delta isoform isoform X1 [K00922; EC 2.7.1.153]
- PIK3CA (125100627): phosphatidylinositol 4,5-bisphosphate 3-kinase catalytic subunit alpha isoform [K00922; EC 2.7.1.153]
- PIK3CB (125103868): phosphatidylinositol 4,5-bisphosphate 3-kinase catalytic subunit beta isoform [K00922; EC 2.7.1.153]
- APAF1 (125106261): apoptotic protease-activating factor [K02084]
- CDK4 (125106397): cyclin-dependent kinase 4 isoform X1 [K02089; EC 2.7.11.22]
- CDK6 (125080451): LOW QUALITY PROTEIN: cyclin-dependent kinase 6-like [K02091; EC 2.7.11.22]
- BAD (125079150): Bcl-2-antagonist of cell death [K02158]
- 125086017: apoptosis regulator BAX-like [K02159]
- BAX (125089829): apoptosis regulator BAX [K02159]
- BCL2 (125081686): apoptosis regulator Bcl-2 isoform X1 [K02161]
- CASP3 (125091274): caspase-3 [K02187; EC 3.4.22.56]
- CDK2 (125106521): LOW QUALITY PROTEIN: cyclin-dependent kinase 2-like [K02206; EC 2.7.11.22]
- FADD (125079328): FAS-associated death domain protein [K02373]
- NFKB1 (125093224): nuclear factor NF-kappa-B p105 subunit isoform X1 [K02580]
- NFKBIB (125088499): NF-kappa-B inhibitor beta isoform X1 [K02581]
- PIK3R2 (125082268): phosphatidylinositol 3-kinase regulatory subunit beta [K02649]
- PIK3R3 (125097558): phosphatidylinositol 3-kinase regulatory subunit gamma [K02649]
- PIK3R1 (125099801): phosphatidylinositol 3-kinase regulatory subunit alpha isoform X1 [K02649]
- GSK3B (125097853): glycogen synthase kinase-3 beta isoform X1 [K03083; EC 2.7.11.26]
- CSNK2A2 (125089115): casein kinase II subunit alpha' isoform X1 [K03097; EC 2.7.11.1]
- CSNK2A1 (125108552): casein kinase II subunit alpha isoform X1 [K03097; EC 2.7.11.1]
- CSNK2B (125101757): casein kinase II subunit beta isoform X1 [K03115]
- TRADD (125088780): tumor necrosis factor receptor type 1-associated DEATH domain protein [K03171]
- TRAF3 (125103668): TNF receptor-associated factor 3 [K03174]
- TRAF6 (125078866): TNF receptor-associated factor 6 [K03175; EC 2.3.2.27]
- EIF2S1 (125105209): eukaryotic translation initiation factor 2 subunit 1 [K03237]
- EIF3H (125097792): eukaryotic translation initiation factor 3 subunit H [K03247]
- HSPA8 (125078422): heat shock cognate 71 kDa protein [K03283]
- 125078931: heat shock cognate 71 kDa protein-like [K03283]
- 125092981: heat shock cognate 71 kDa protein-like [K03283]
- 125093086: heat shock cognate 71 kDa protein-like [K03283]
- 125094337: heat shock cognate 71 kDa protein-like [K03283]
- 125100538: heat shock cognate 71 kDa protein [K03283]
- 125100679: heat shock cognate 71 kDa protein-like [K03283]
- 125102166: heat shock 70 kDa protein 1 [K03283]
- 125102167: heat shock 70 kDa protein 1-like [K03283]
- 125102986: heat shock cognate 71 kDa protein-like [K03283]
- 125107574: heat shock cognate 71 kDa protein-like [K03283]
- 125108856: heat shock cognate 71 kDa protein-like [K03283]
- 125086028: membrane cofactor protein-like isoform X1 [K04007]
- 125086032: membrane cofactor protein-like [K04007]
- FOS (125105343): protein c-Fos [K04379]
- IL1A (125109147): interleukin 1 alpha [K04383]
- FASLG (125086282): tumor necrosis factor ligand superfamily member 6 [K04389]
- FAS (125084890): tumor necrosis factor receptor superfamily member 6-like [K04390]
- CASP8 (125094998): caspase-8-like isoform X1 [K04398; EC 3.4.22.61]
- CASP9 (125098709): caspase-9-like isoform X1 [K04399; EC 3.4.22.62]
- TAB2 (125101867): TAK1-binding protein 2 [K04404]
- MAP3K7 (125102400): LOW QUALITY PROTEIN: mitogen-activated protein kinase kinase kinase 7-like [K04427; EC 2.7.11.25]
- MAPK8 (125084526): mitogen-activated protein kinase 8 isoform X1 [K04440; EC 2.7.11.24]
- MAPK10 (125093137): mitogen-activated protein kinase 10 isoform X1 [K04440; EC 2.7.11.24]
- MAPK9 (125099732): mitogen-activated protein kinase 9 isoform X1 [K04440; EC 2.7.11.24]
- JUN (125098159): transcription factor Jun [K04448]
- TP53 (125087037): cellular tumor antigen p53 isoform X1 [K04451]
- AKT3 (125086439): RAC-gamma serine/threonine-protein kinase isoform X1 [K04456; EC 2.7.11.1]
- AKT2 (125089561): RAC-beta serine/threonine-protein kinase isoform X1 [K04456; EC 2.7.11.1]
- AKT1 (125104283): RAC-alpha serine/threonine-protein kinase [K04456; EC 2.7.11.1]
- CHUK (125084339): LOW QUALITY PROTEIN: inhibitor of nuclear factor kappa-B kinase subunit alpha-like [K04467; EC 2.7.11.10]
- CCND1 (125078419): G1/S-specific cyclin-D1 [K04503]
- IL1B (125109148): interleukin-1 beta [K04519]
- BCL2L1 (125108270): bcl-2-like protein 1 [K04570]
- STAT3 (125086956): signal transducer and activator of transcription 3 isoform X1 [K04692]
- IRF9 (125104318): interferon regulatory factor 9-like [K04693]
- BID (125106056): BH3 interacting domain death agonist [K04726]
- MYD88 (125106441): myeloid differentiation primary response protein MyD88 [K04729]
- IRAK1 (125091300): interleukin-1 receptor-associated kinase 1-like isoform X1 [K04730; EC 2.7.11.1]
- IRAK4 (125106124): interleukin-1 receptor-associated kinase 4 [K04733; EC 2.7.11.1]
- NFKBIA (125105211): NF-kappa-B inhibitor alpha [K04734]
- RELA (125078405): transcription factor p65 isoform X1 [K04735]
- IL2RA (125106633): interleukin-2 receptor subunit alpha-like isoform X1 [K05068]
- IL2RB (125107622): interleukin-2 receptor subunit beta-like isoform X1 [K05069]
- IL2RG (125092325): cytokine receptor common subunit gamma [K05070]
- IFNAR1 (125095023): interferon receptor 1 [K05130]
- IFNAR2 (125095032): interferon receptor 2 [K05131]
- TLR7 (125092074): toll-like receptor 7 [K05404]
- IL6 (125081177): interleukin 6 [K05405]
- IL12A (125099687): interleukin-12 subunit alpha [K05406]
- TBK1 (125106807): serine/threonine-protein kinase TBK1 [K05410; EC 2.7.11.10]
- IRF3 (125088511): interferon regulatory factor 3-like isoform X1 [K05411]
- 125082970: interferon alpha [K05414]
- 125083068: interferon alpha [K05414]
- 125083069: interferon alpha [K05414]
- 125083072: interferon alpha [K05414]
- 125083073: interferon alpha [K05414]
- 125083074: interferon alpha [K05414]
- 125083075: interferon alpha [K05414]
- 125083077: interferon alpha [K05414]
- 125083078: interferon alpha [K05414]
- 125083082: interferon alpha [K05414]
- 125083083: interferon alpha [K05414]
- 125083084: interferon alpha [K05414]
- 125083482: interferon alpha [K05414]
- 125083790: interferon alpha [K05414]
- 125084017: interferon alpha [K05414]
- 125084018: interferon alpha [K05414]
- IFNB1 (125083789): interferon beta [K05415]
- IL12B (125101014): interleukin-12 subunit beta [K05425]
- IL2 (125093350): interleukin-2 [K05429]
- 125081651: LOW QUALITY PROTEIN: moesin-like [K05763]
- 125080069: T-cell surface glycoprotein CD3 delta chain-like [K06450]
- 125079621: T-cell surface glycoprotein CD3 epsilon chain-like isoform X1 [K06451]
- 125080070: T-cell surface glycoprotein CD3 gamma chain-like [K06452]
- CD28 (125096335): T-cell-specific surface glycoprotein CD28 isoform X1 [K06470]
- SLAMF1 (125086128): signaling lymphocytic activation molecule-like isoform X1 [K06536]
- 125085754: CD209 antigen-like protein E isoform X1 [K06563]
- CDKN1B (125106593): cyclin-dependent kinase inhibitor 1B [K06624]
- CCNE1 (125089714): G1\/S-specific cyclin-E1 isoform X1 [K06626]
- CCNE2 (125096979): G1\/S-specific cyclin-E2 [K06626]
- IKBKB (125094028): inhibitor of nuclear factor kappa-B kinase subunit beta [K07209; EC 2.7.11.10]
- IKBKG (125091312): inhibitor of nuclear factor kappa-B kinase subunit gamma [K07210]
- IKBKE (125085960): inhibitor of nuclear factor kappa-B kinase subunit epsilon isoform X1 [K07211; EC 2.7.11.10]
- RAB9A (125092113): ras-related protein Rab-9A [K07899]
- 125080891: cytochrome c [K08738]
- 125082666: cytochrome c [K08738]
- 125109865: cytochrome c [K08738]
- IRF7 (125078240): interferon regulatory factor 7-like isoform X1 [K09447]
- BBC3 (125089753): Bcl-2-binding component 3 [K10132]
- RCHY1 (125093837): RING finger and CHY zinc finger domain-containing protein 1 isoform X1 [K10144; EC 2.3.2.27]
- TP73 (125096985): tumor protein p73 isoform X1 [K10148]
- CCND2 (125105988): G1/S-specific cyclin-D2 [K10151]
- CCND3 (125102808): G1/S-specific cyclin-D3 [K10152]
- TLR2 (125093126): toll-like receptor 2 [K10159]
- TLR4 (125083203): toll-like receptor 4 [K10160]
- 125079151: toll-like receptor 9 isoform X1 [K10161]
- JAK1 (125097987): tyrosine-protein kinase JAK1 [K11217; EC 2.7.10.2]
- JAK3 (125082365): tyrosine-protein kinase JAK3 isoform X1 [K11218; EC 2.7.10.2]
- TYK2 (125084878): non-receptor tyrosine-protein kinase TYK2-like isoform X1 [K11219; EC 2.7.10.2]
- STAT1 (125095018): signal transducer and activator of transcription 1-alpha/beta isoform X1 [K11220]
- STAT2 (125106747): signal transducer and activator of transcription 2-like isoform X1 [K11221]
- STAT5A (125087281): signal transducer and activator of transcription 5A isoform X1 [K11223]
- 125087045: signal transducer and activator of transcription 5B isoform X1 [K11224]
- TNFAIP3 (125102704): tumor necrosis factor alpha-induced protein 3 [K11859; EC 3.4.19.12]
- TOPORS (125083628): antiviral innate immune response receptor RIG-I isoform X1 [K12646; EC 5.6.2.6]
- IFIH1 (125095477): interferon-induced helicase C domain-containing protein 1-like isoform X1 [K12647; EC 5.6.2.6]
- MAVS (125108204): mitochondrial antiviral-signaling protein [K12648]
- ADAR (125086092): double-stranded RNA-specific adenosine deaminase-like isoform X1 [K12968; EC 3.5.4.37]
- BAK1 (125102734): bcl-2 homologous antagonist/killer [K14021]
- OAS3 (125082013): 2'-5'-oligoadenylate synthase 3-like isoform X1 [K14216; EC 2.7.7.84]
- OAS2 (125082014): LOW QUALITY PROTEIN: 2'-5'-oligoadenylate synthase 2-like [K14216; EC 2.7.7.84]
- OAS1 (125082372): LOW QUALITY PROTEIN: 2'-5'-oligoadenylate synthase 1-like [K14216; EC 2.7.7.84]
- RACK1 (125099814): receptor of activated protein C kinase 1 [K14753]
- MX2 (125093949): interferon-induced GTP-binding protein Mx [K14754]
- MX1 (125093997): interferon-induced GTP-binding protein Mx [K14754]
- 125092389: interferon-induced, double-stranded RNA-activated protein kinase-like isoform X1 [K16195; EC 2.7.11.1]
- EIF2AK2 (125108791): interferon-induced, double-stranded RNA-activated protein kinase-like isoform X1 [K16195; EC 2.7.11.1]
- CBLB (125096644): E3 ubiquitin-protein ligase CBL-B isoform X1 [K22517; EC 2.3.2.27]
